# LPERR11G11070 targets

Organism: Leersia perrieri
Source: PlantRegMap
Method: promoter motif matches that lie in conserved elements or pass the FunTFBS conservation filter

Targets with a functional binding site (FunTFBS) (15):
LPERR12G16140, LPERR10G13660, LPERR07G04930, LPERR04G01470, EPlLPEG00000001781, LPERR09G10780, LPERR03G25520, LPERR04G04290, LPERR05G17130, LPERR08G12030, LPERR01G16250, LPERR10G12090, LPERR01G31710, LPERR12G15200, LPERR02G21480

Targets with a motif in a conserved element (36):
LPERR07G00860, LPERR12G00520, LPERR07G01510, LPERR06G09930, LPERR02G29690, LPERR02G01090, LPERR02G01040, LPERR07G14770, LPERR07G23540, LPERR01G34830, LPERR03G28250, LPERR03G15560, LPERR01G30160, LPERR09G10440, LPERR01G39930, LPERR11G03170, LPERR04G18070, LPERR10G07930, LPERR08G03110, LPERR05G11750, LPERR08G03600, LPERR01G20730, LPERR04G13790, LPERR04G16160, LPERR09G07340,
LPERR03G29150, LPERR01G25320, LPERR02G25540, LPERR02G25550, LPERR01G20030, LPERR05G19210, LPERR05G23420, LPERR12G13640, LPERR10G12990, LPERR11G02710, LPERR03G31720
